# Protein biosynthesis > mRNA quality control > NGD No-Go Decay > Ribosome-associated Quality Control (RQC) complex > component RQC2

Organism: Vanilla planifolia
Source: MapMan bin assignment (PLAZA 5.0)

Genes assigned to this bin (2):
- HPP92_010927
- HPP92_010928

Identifier: 17.3.3.2.3
Parent bin: Protein biosynthesis > mRNA quality control > NGD No-Go Decay > Ribosome-associated Quality Control (RQC) complex
